GMP biosynthesis in Micromonospora orduensis

Class: Purine metabolism. Proteins placed by automatic annotation (unreviewed entries).

Sub-pathway: GMP from XMP (L-Gln route)
Step 1 of 1: GMP synthase (glutamine-hydrolyzing) (EC 6.3.5.2). Genes: guaA (FHG89_30260, A0A5C4Q903)
  XMP + L-glutamine + ATP + H2O = GMP + L-glutamate + AMP + diphosphate + 2 H(+) [RHEA:11680]
